# Cellular respiration > oxidative phosphorylation > cytochrome c > CCM cytochrome c maturation system (system I)

Organism: Sequoiadendron giganteum
Source: MapMan bin assignment (PLAZA 5.0)

Cellular respiration > oxidative phosphorylation > cytochrome c > CCM cytochrome c maturation system (system I) > CcmABC complex (2):
SEGI_15801, SEGI_33800

Cellular respiration > oxidative phosphorylation > cytochrome c > CCM cytochrome c maturation system (system I) > heme chaperone (CcmE) (1):
SEGI_12993

Cellular respiration > oxidative phosphorylation > cytochrome c > CCM cytochrome c maturation system (system I) > apocytochrome-heme assembly complex (3):
SEGI_06792, SEGI_30299, SEGI_40479

Identifier: 2.4.4.2
Parent bin: Cellular respiration > oxidative phosphorylation > cytochrome c
Child terms with annotated genes: Cellular respiration > oxidative phosphorylation > cytochrome c > CCM cytochrome c maturation system (system I) > CcmABC complex (2); Cellular respiration > oxidative phosphorylation > cytochrome c > CCM cytochrome c maturation system (system I) > heme chaperone (CcmE) (1); Cellular respiration > oxidative phosphorylation > cytochrome c > CCM cytochrome c maturation system (system I) > apocytochrome-heme assembly complex (3)
